# Butanoate metabolism - Thermomonas carbonis
KEGG pathway tcn00650
Organism: Thermomonas carbonis (Prokaryotes > Bacteria > other Gammaproteobacteria > Thermomonas)
Genes are placed on KEGG's reference pathway by orthology. The organism may not use every step.
Class: Metabolism > Carbohydrate metabolism

Ketone body biosynthesis, acetyl-CoA => acetoacetate/3-hydroxybutyrate/acetone (module M00088, partly present)
1. Acetyl-CoA <=> Acetoacetyl-CoA. 2 Acetyl-CoA <=> CoA + Acetoacetyl-CoA (R00238, EC 2.3.1.9). Catalysed by acetyl-CoA C-acetyltransferase: H9L16_05860, H9L16_10260, H9L16_14390.
2. Acetoacetyl-CoA + Acetyl-CoA => (S)-3-Hydroxy-3-methylglutaryl-CoA. Reaction R01978. No gene is listed for this step.
3. (S)-3-Hydroxy-3-methylglutaryl-CoA => Acetoacetate + Acetyl-CoA. (S)-3-Hydroxy-3-methylglutaryl-CoA <=> Acetyl-CoA + Acetoacetate (R01360, EC 4.1.3.4). Catalysed by hydroxymethylglutaryl-CoA lyase: H9L16_14455.
4. Acetoacetate <=> (R)-3-Hydroxybutanoate. (R)-3-Hydroxybutanoate + NAD+ <=> Acetoacetate + NADH + H+ (R01361, EC 1.1.1.30). Catalysed by 3-hydroxybutyrate dehydrogenase: H9L16_13620.
5. From the product of step 3: Acetoacetate => Acetone. Reaction R01366. No gene is listed for this step.

Further reactions
- Acetoacetate <=> Acetoacetyl-CoA. Succinyl-CoA + Acetoacetate <=> Succinate + Acetoacetyl-CoA (R00410, EC 2.8.3.5). Catalysed by 3-oxoacid CoA-transferase subunit A: H9L16_07665; 3-oxoacid CoA-transferase subunit B: H9L16_07670.
- Succinate <=> Fumarate. Quinone + Succinate <=> Hydroquinone + Fumarate (R02164, EC 1.3.5.1). Catalysed by succinate dehydrogenase flavoprotein subunit: H9L16_11100; succinate dehydrogenase iron-sulfur subunit: H9L16_11105; succinate dehydrogenase cytochrome b subunit: sdhC (H9L16_11090); succinate dehydrogenase membrane anchor subunit: sdhD (H9L16_11095).
- Pyruvate => (S)-2-Acetolactate. (S)-2-Acetolactate + CO2 <=> 2 Pyruvate (R00226, EC 2.2.1.6). Catalysed by acetolactate synthase I/II/III large subunit: H9L16_02605; acetolactate synthase II small subunit: H9L16_02610.
- Crotonoyl-CoA <=> (S)-3-Hydroxybutanoyl-CoA. (S)-3-Hydroxybutanoyl-CoA <=> Crotonoyl-CoA + H2O (R03026, EC 4.2.1.150, 4.2.1.17). Catalysed by short-chain-enoyl-CoA hydratase: H9L16_15705; 3-hydroxyacyl-CoA dehydrogenase / enoyl-CoA hydratase / 3-hydroxybutyryl-CoA epimerase: H9L16_10755.
- (S)-3-Hydroxybutanoyl-CoA <=> Acetoacetyl-CoA. (S)-3-Hydroxybutanoyl-CoA + NAD+ <=> Acetoacetyl-CoA + NADH + H+ (R01975, EC 1.1.1.35). Catalysed by 3-hydroxyacyl-CoA dehydrogenase / enoyl-CoA hydratase / 3-hydroxybutyryl-CoA epimerase: H9L16_10755; 3-hydroxyacyl-CoA dehydrogenase: H9L16_10255, H9L16_13480.
- (S)-3-Hydroxybutanoyl-CoA <=> (R)-3-Hydroxybutanoyl-CoA (R03276, EC 5.1.2.3). Catalysed by 3-hydroxyacyl-CoA dehydrogenase / enoyl-CoA hydratase / 3-hydroxybutyryl-CoA epimerase: H9L16_10755.
- (R)-3-Hydroxybutanoyl-CoA <=> Acetoacetyl-CoA. (R)-3-Hydroxybutanoyl-CoA + NADP+ <=> Acetoacetyl-CoA + NADPH + H+ (R01977, EC 1.1.1.36). Catalysed by acetoacetyl-CoA reductase: phbB (H9L16_14945).
- (R)-3-Hydroxybutanoyl-CoA <=> Poly-beta-hydroxybutyrate. n (R)-3-Hydroxybutanoyl-CoA <=> Poly-beta-hydroxybutyrate + n CoA (R04254, EC 2.3.1.304). Catalysed by poly[(R)-3-hydroxyalkanoate] polymerase subunit PhaC: H9L16_13600; poly[(R)-3-hydroxyalkanoate] polymerase subunit PhaE: phaE (H9L16_13605).
- Poly-beta-hydroxybutyrate <=> (R)-3-((R)-3-Hydroxybutanoyloxy)butanoate. Poly-beta-hydroxybutyrate + H2O <=> Poly[(R)-3-hydroxybutanoate]x + (R)-3-((R)-3-Hydroxybutanoyloxy)butanoate (R05118, EC 3.1.1.75). Catalysed by poly(3-hydroxybutyrate) depolymerase: phaZ (H9L16_09825).
- (R)-3-((R)-3-Hydroxybutanoyloxy)butanoate <=> (R)-3-Hydroxybutanoate. (R)-3-((R)-3-Hydroxybutanoyloxy)butanoate + H2O <=> 2 (R)-3-Hydroxybutanoate (R00048, EC 3.1.1.22). Catalysed by hydroxybutyrate-dimer hydrolase: H9L16_13615.
